One subsystem of EMBL GEMs Chlorobium tepidum TLS, a genome-scale metabolic model of Chlorobium tepidum TLS: 21 reactions and 7 genes.
The model file names no subsystems; reactions are grouped by the subsystem or pathway that their identifiers have in BiGG, VMH, KEGG or MetaCyc, so a group may be only a fragment of its pathway.

1. 3-methylbutanoic acid transport via diffusion (extracellular to periplasm)
   3-Methylbutanoic acid [extracellular space] <=> 3-Methylbutanoic acid [periplasm]
   Genes: NP_662240.1

2. 3OXOADPt LPAREN ex RPAREN
   3-Oxoadipate [extracellular space] <=> 3-Oxoadipate [periplasm]

3. Arsenate transporter (extracellular to periplasm)
   Arsenate [extracellular space] <=> Arsenate [periplasm]
   Genes: NP_662240.1

4. Fatty acid (dodecanoate) transport via facilitated irreversible diffusion (extracellular to periplasm)
   Dodecanoate (n-C12:0) [extracellular space] => Dodecanoate (n-C12:0) [periplasm]
   Genes: NP_663104.1

5. Fe-enterobactin transport via ton system (extracellular)
   Fe-enterobactin [extracellular space] + H+ [periplasm] => H+ [cytosol] + Fe-enterobactin [periplasm]

6. Guanine transport via diffusion (extracellular to periplasm)
   Guanine [extracellular space] <=> Guanine [periplasm]
   Genes: NP_662240.1

7. Hexadecanoate transport via facilitated irreversible diffusion (extracellular to periplasm)
   Hexadecanoate (n-C16:0) [extracellular space] => Hexadecanoate (n-C16:0) [periplasm]
   Genes: NP_663104.1

8. Hexadecenoate transport via facilitated irreversible diffusion (extracellular to periplasm)
   Hexadecenoate (n-C16:1) [extracellular space] => Hexadecenoate (n-C16:1) [periplasm]
   Genes: NP_663104.1

9. 4-hydroxyphenylacetate transport via diffusion (extracellular to periplasm)
   4-Hydroxyphenylacetate [extracellular space] <=> 4-Hydroxyphenylacetate [periplasm]
   Genes: NP_660914.1

10. KDO(2)-lipid IV A transport via vector (periplasm to extracellular)
   KDO(2)-lipid IV(A) [periplasm] => KDO(2)-lipid IV(A) [extracellular space]

11. Nitrogen exchange, diffusion (extra-organism to periplasm)
   Nitrogen [extracellular space] <=> Nitrogen [periplasm]
   Genes: NP_662240.1

12. Octadecanoate transport via facilitated irreversible diffusion (extracellular to periplasm)
   Octadecanoate (n-C18:0) [extracellular space] => Octadecanoate (n-C18:0) [periplasm]
   Genes: NP_663104.1

13. Octadecenoate (n-C18:1) transport via facilitated irreversible diffusion (extracellular to periplasm)
   Octadecenoate (n-C18:1) [extracellular space] => Octadecenoate (n-C18:1) [periplasm]
   Genes: NP_663104.1

14. Oxalate:Formate antiporter (extracellular to periplasm)
   Oxalate [extracellular space] <=> Oxalate [periplasm]
   Genes: NP_662240.1

15. Toluene  outer membrane porin transport
   Toluene [extracellular space] <=> Toluene [periplasm]
   Genes: NP_662240.1

16. Tetradecanoate transport via facilitated irreversible diffusion (extracellular to periplasm)
   Tetradecanoate (n-C14:0) [extracellular space] => Tetradecanoate (n-C14:0) [periplasm]
   Genes: NP_663104.1

17. Tetradecenoate transport via facilitated irreversible diffusion (extracellular to periplasm)
   Tetradecenoate (n-C14:1) [extracellular space] => Tetradecenoate (n-C14:1) [periplasm]
   Genes: NP_663104.1

18. Novobiocin transport via diffusion (extracellular to periplasm)
   Novobiocin [extracellular space] <=> Novobiocin [periplasm]
   Genes: none (spontaneous)

19. Novobiocin transport via TolC system
   H+ [periplasm] + Novobiocin [periplasm] => H+ [cytosol] + Novobiocin [extracellular space]
   Genes: (NP_661013.1 and NP_662175.1 and NP_662176.1) or (NP_662175.1 and NP_662176.1 and NP_662234.1)

20. Rifampin transport via diffusion (extracellular to periplasm)
   Rifampin [extracellular space] <=> Rifampin [periplasm]
   Genes: none (spontaneous)

21. Rifampin transport via TolC system
   H+ [periplasm] + Rifampin [periplasm] => H+ [cytosol] + Rifampin [extracellular space]
   Genes: (NP_661013.1 and NP_662175.1 and NP_662176.1) or (NP_662175.1 and NP_662176.1 and NP_662234.1)

Genes: NP_662240.1, NP_663104.1, NP_660914.1, NP_661013.1, NP_662175.1, NP_662176.1, NP_662234.1

Subsystem: Transport, Outer Membrane